One subsystem of Path2Models BMID000000142018, a genome-scale metabolic model of Hydra magnipapillata: 1 reaction and 3 genes.
The model assigns no subsystems; reactions are grouped by the KEGG pathway of their KEGG reaction, so a group may be only a fragment of its pathway. Arrows are two-way because the pipeline did not curate directions.

- H(+) + L-dopa zwitterion <=> CO(2) + dopamine in the intracellular. 3,4-Dihydroxy-L-phenylalanine carboxy-lyase (EC 4.1.1.25, 4.1.1.28), encoded by 100208951 or 100212300 or 100215034. KEGG R02080.

Genes: 100208951, 100212300, 100215034

Subsystem: Betalain biosynthesis